A KEGG organism pathway
Organism: Camponotus floridanus (Florida carpenter ant) (Eukaryotes > Animals > Insects > Hymenoptera)
Genes are placed on KEGG's reference pathway by orthology. The organism may not use every step.

Reactions:
GM1 => GM2. GM1 + H2O <=> GM2 + D-Galactose (R06010, EC 3.2.1.23). Catalysed by beta-galactosidase: 105258784.
GM2 => GM3. GM2 + H2O <=> GM3 + N-Acetyl-D-galactosamine (R06004, EC 3.2.1.52). Catalysed by hexosaminidase: Hexo1 (105250745), 105255235.

Other genes on the map:
105258056: acetyl-coenzyme A transporter 1 [K03372; EC 2.3.1.-]

The pathway described above: Glycosphingolipid biosynthesis - ganglio series - Camponotus floridanus (Florida carpenter ant)
KEGG pathway cfo00604
Class: Metabolism > Glycan biosynthesis and metabolism
